Pyrimidine degradation in Propionibacterium freudenreichii sub freudenreichii 20271T

Genome GCF_000940845.1 (Actinomycetota); 6 of 7 orthologous groups present.

- SsuD, Pyrimidine monooxygenase RutA (COG2141; EC 1.14.99.46): RM25_RS02715 (WP_013160511.1, 398 aa)
- PncA, Ureidoacrylate amidohydrolase (COG1335; EC 3.5.1.110): RM25_RS00515 (WP_013162128.1, 190 aa), RM25_RS08535 (WP_013161673.1, 206 aa), RM25_RS12115 (WP_013162184.1, 243 aa)
- RidA, Enamine deaminase RidA (COG0251; EC 3.5.99.10): RM25_RS09135 (WP_036942145.1, 151 aa), RM25_RS10210 (WP_013162018.1, 127 aa)
- NfnB, Malonic semialdehyde reductase (COG0778; EC 1.1.1.298): RM25_RS00240 (WP_013159968.1, 169 aa), RM25_RS02940 (WP_230845411.1, 626 aa)
- YdfG, 3-hydroxy acid dehydrogenase (COG4221; 1.1.1.298;EC 1.1.1.381): RM25_RS00800 (WP_013160081.1, 227 aa), RM25_RS08830 (WP_013161728.1, 247 aa), RM25_RS10495 (WP_044636444.1, 227 aa)
- UraA, Xanthine/uracil permease (COG2233): RM25_RS08200 (WP_036941747.1, 517 aa), RM25_RS11410 (WP_044636516.1, 648 aa)
Not found in this genome: RutF (COG1853)
